Glycerol degradation via glycerol kinase pathway in Aeromicrobium yanjiei

Class: Polyol metabolism. Proteins placed by automatic annotation (unreviewed entries).

Sub-pathway: sn-glycerol 3-phosphate from glycerol
Step 1 of 1: glycerol kinase (EC 2.7.1.30). Genes: glpK (GEV26_04865, A0A5Q2MDT4)
  glycerol + ATP = sn-glycerol 3-phosphate + ADP + H(+) [RHEA:21644]
